ATP-dependent chromatin remodeling - Rhipicephalus microplus (southern cattle tick)
KEGG pathway rmp03082
Organism: Rhipicephalus microplus (southern cattle tick) (Eukaryotes > Animals > other Arthropods > Chelicerates)
Genes are placed on KEGG's reference pathway by orthology. The organism may not use every step.
Class: Genetic Information Processing > Chromosome

Genes:
- Iswi (119177679): SWI/SNF-related matrix-associated actin-dependent regulator of chromatin subfamily A member 5-like isoform X1 [K11654; EC 5.6.2.-]
- Acf (119166877): LOW QUALITY PROTEIN: bromodomain adjacent to zinc finger domain protein 1A-like [K11655]
- 119171617: bromodomain adjacent to zinc finger domain protein 2B-like [K26167]
- 119170268: chromatin accessibility complex protein 1-like [K11656]
- Chrac-14 (119170198): DNA polymerase epsilon subunit 3-like [K02326; EC 2.7.7.7]
- E(bx) (119180379): nucleosome-remodeling factor subunit NURF301-like [K11728]
- Caf1-55 (119174337): chromatin assembly factor 1 p55 subunit [K10752]
- 119185226: LOW QUALITY PROTEIN: chromatin complexes subunit BAP18-like [K23406]
- Mi-2 (119175614): LOW QUALITY PROTEIN: chromodomain-helicase-DNA-binding protein 4-like [K11643; EC 5.6.2.-]
- 119163643: histone deacetylase 1-like [K06067; EC 3.5.1.98]
- MBD-like (119185531): methyl-CpG-binding domain protein 3-like [K11590]
- 119163951: arginine-glutamic acid dipeptide repeats protein-like isoform X1 [K11660]
- MTA1-like (119163991): metastasis-associated protein MTA3-like [K11660]
- 119187929: LOW QUALITY PROTEIN: transcriptional repressor p66-beta-like [K23194]
- 119180214: uncharacterized protein LOC119180214 [K26454]
- brm (119181243): transcription activator BRG1-like [K11647; EC 5.6.2.-]
- Snr1 (119175944): SWI/SNF-related matrix-associated actin-dependent regulator of chromatin subfamily B member 1-A-like isoform X1 [K11648]
- Bap60 (119178180): SWI/SNF-related matrix-associated actin-dependent regulator of chromatin subfamily D member 1-like isoform X1 [K11650]
- 119171979: SWI/SNF-related matrix-associated actin-dependent regulator of chromatin subfamily E member 1-like isoform X1 [K11651]
- 119176546: SWI/SNF-related matrix-associated actin-dependent regulator of chromatin subfamily E member 1-like isoform X1 [K11651]
- 119180016: actin, clone 403 [K05692]
- 119159731: actin-5C-like [K05692]
- Bap55 (119180624): actin-like protein 6B [K11652]
- BCL7-like (119176170): B-cell CLL/lymphoma 7 protein family member A-like isoform X1 [K25605]
- 119174480: trithorax group protein osa-like isoform X1 [K11653]
- d4 (119168718): LOW QUALITY PROTEIN: zinc finger protein neuro-d4-like [K13196]
- Bap170 (119165186): LOW QUALITY PROTEIN: AT-rich interactive domain-containing protein 2-like [K11765]
- 119176302: bromodomain-containing protein 7-like isoform X1 [K11723]
- 119179706: PHD finger protein 10-like [K22197]
- 119164509: chromatin-remodeling ATPase INO80-like isoform X1 [K11665; EC 5.6.2.-]
- 119175124: INO80 complex subunit B-like [K11666]
- 119167254: LOW QUALITY PROTEIN: INO80 complex subunit C-like [K11667]
- 119172249: cell wall protein RBR3-like [K11668]
- 119172258: uncharacterized protein LOC119172258 isoform X1 [K11668]
- 119187823: INO80 complex subunit E-like [K11669]
- 119170554: uncharacterized protein LOC119170554 [K11670]
- 119172487: nuclear factor related to kappa-B-binding protein-like isoform X1 [K11671]
- Rcd5 (119175831): microspherule protein 1-like isoform X1 [K11674]
- Uch-L5 (119187802): ubiquitin carboxyl-terminal hydrolase isozyme L5-like isoform X1 [K05610; EC 3.4.19.12]
- pont (119174597): ruvB-like 1 [K04499; EC 5.6.2.4]
- rept (119178619): ruvB-like 2 [K11338; EC 5.6.2.3]
- Arp5 (119161366): actin-related protein 5-like [K11672]
- Arp8 (119159676): actin-related protein 8-like [K11673]
- 119167414: LOW QUALITY PROTEIN: transcriptional repressor protein YY1-like [K09201]
- dom (119181030): LOW QUALITY PROTEIN: helicase domino-like [K11661; EC 5.6.2.-]
- DMAP1 (119181164): LOW QUALITY PROTEIN: DNA methyltransferase 1-associated protein 1-like [K11324]
- Gas41 (119174568): YEATS domain-containing protein 4-like [K11341]
- YL-1 (119171827): vacuolar protein sorting-associated protein 72 homolog [K11664]
- 119170674: histone H2A-beta, sperm-like [K11251]
- 119182242: histone H2A-like [K11251]
- 119182244: histone H2A-like [K11251]
- 119182245: histone H2A-like [K11251]
- 119182251: histone H2A [K11251]
- 119184080: histone H2A-like [K11251]
- 119184171: histone H2A-like [K11251]
- 119184461: histone H2A-like isoform X1 [K11251]
- 119161356: core histone macro-H2A.1-like [K11251]
- His2Av (119187618): histone H2A.V [K11251]
- 119166861: histone H2A [K11251]
- 119177362: histone H2A-beta, sperm-like [K11251]
- 119167034: histone H2A-like [K11251]
- 119167730: histone H2A-like [K11251]
- 119167731: histone H2A-like [K11251]
- 119167735: histone H2A-like [K11251]
- 119167736: histone H2A-like [K11251]
- 119167740: histone H2A-like [K11251]
- 119167741: histone H2A-like [K11251]
- 119167742: histone H2A-like [K11251]
- 119167745: histone H2A-like [K11251]
- Arp6 (119164421): LOW QUALITY PROTEIN: actin-related protein 6-like [K11662]
- 119183357: LOW QUALITY PROTEIN: zinc finger HIT domain-containing protein 1-like [K11663]
- 119175610: zinc finger HIT domain-containing protein 1-like [K11663]
- Nipped-A (119178083): LOW QUALITY PROTEIN: transformation/transcription domain-associated protein-like [K08874]
- 119176073: mortality factor 4-like protein 1 [K11339]
- 119176713: mortality factor 4-like protein 1 [K11339]
- 119162298: MRG/MORF4L-binding protein-like [K11343]
- 119163322: chromatin modification-related protein EAF7-like [K11343]
- 119185020: bromodomain-containing protein 8-like isoform X1 [K11321]
- 119163537: inhibitor of growth protein 3-like [K11319]
- E(Pc) (119172418): enhancer of polycomb homolog 1-like [K11322]
- Eaf6 (119174224): chromatin modification-related protein MEAF6-like isoform X1 [K11344]
- Tip60 (119167504): histone acetyltransferase KAT5-like isoform X1 [K11304; EC 2.3.1.48]
